A KEGG organism pathway
Organism: Montipora foliosa (Eukaryotes > Animals > other Eumetazoa > Cnidarians)
Genes are placed on KEGG's reference pathway by orthology. The organism may not use every step.
Only part of this genome's gene assignments is listed here.

## Reactions
* D-Aspartate => Oxaloacetate. D-Aspartate + H2O + Oxygen <=> Oxaloacetate + Ammonia + Hydrogen peroxide (R00359, EC 1.4.3.1). Catalysed by D-aspartate oxidase: 137976276.
* D-Glutamine => D-Glutamate. D-Glutamine + H2O <=> D-Glutamate + Ammonia (R01579, EC 3.5.1.2). Catalysed by glutaminase: 138002522.
* D-Glutamate => 5-Oxo-D-proline. D-Glutamate <=> 5-Oxo-D-proline + H2O (R01583, EC 4.2.1.48). Catalysed by D-glutamate cyclase: 137968974, 138003157, 138004071.
* L-Serine <=> D-Serine (R00589, EC 5.1.1.18). Catalysed by serine racemase: 137975688.
* D-Serine <=> Pyruvate. D-Serine <=> Pyruvate + Ammonia (R00221, EC 4.3.1.18). Catalysed by D-serine ammonia-lyase: 137985663.
* D-Cysteine => Pyruvate. D-Cysteine + H2O <=> Hydrogen sulfide + Ammonia + Pyruvate (R01874, EC 4.4.1.15). Catalysed by D-cysteine desulfhydrase: 137983177.

Name of this pathway: D-Amino acid metabolism - Montipora foliosa
KEGG pathway mfoo00470
Class: Metabolism > Metabolism of other amino acids
